Organism: Marinomonas alcarazii. Proteins placed by automatic annotation (unreviewed entries).

Sub-pathway: AMP from ADP
Step 1 of 1: adenylate kinase (EC 2.7.4.3). Genes: adk (DFP75_11135, A0A318UQ20)
  AMP + ATP = 2 ADP [RHEA:12973]

Sub-pathway: AMP from adenine
Step 1 of 1: adenine phosphoribosyltransferase (EC 2.4.2.7). Genes: apt (DFP75_101898, A0A318V812)
  AMP + diphosphate = 5-phospho-alpha-D-ribose 1-diphosphate + adenine [RHEA:16609]

Pathway: AMP biosynthesis via salvage pathway (purine metabolism) in Marinomonas alcarazii.
